A KEGG organism pathway
Organism: Cellulomonas iranensis (Prokaryotes > Bacteria > Actinomycetota > Cellulomonas)
The steps and any description are KEGG's general ones. This genome's genes are matched to them by orthology.

Genes
LFM56_06675: Rne/Rng family ribonuclease [K08300; EC 3.1.26.12]
eno (LFM56_13830): phosphopyruvate hydratase [K01689; EC 4.2.1.11]
LFM56_10700: polyribonucleotide nucleotidyltransferase [K00962; EC 2.7.7.8]
LFM56_08725: DEAD/DEAH box helicase [K05592; EC 5.6.2.7]
recQ (LFM56_03170): DNA helicase RecQ [K03654; EC 5.6.2.4]
LFM56_10270: RecQ family ATP-dependent DNA helicase [K03654; EC 5.6.2.4]
LFM56_11965: RecQ family ATP-dependent DNA helicase [K03654; EC 5.6.2.4]
rho (LFM56_12995): transcription termination factor Rho [K03628]
rny (LFM56_10570): ribonuclease Y [K18682; EC 3.1.-.-]
LFM56_10640: ribonuclease J [K12574; EC 3.1.-.-]
dnaK (LFM56_16455): molecular chaperone DnaK [K04043]
groL (LFM56_15025): chaperonin GroEL [K04077; EC 5.6.1.7]
LFM56_04015: RNA degradosome polyphosphate kinase [K00937; EC 2.7.4.1]
LFM56_00090: CCA tRNA nucleotidyltransferase [K00974; EC 2.7.7.72, 3.1.3.-, 3.1.4.-]

This pathway is RNA degradation - Cellulomonas iranensis.
KEGG pathway cira03018
Class: Genetic Information Processing > Folding, sorting and degradation
